Carbohydrate-active enzymes of one genome, by CAZy family (locus or protein name [GenBank protein]).
Glycoside Hydrolases (GH) in 4 proteins; GlycosylTransferases (GT) in 7 proteins; Carbohydrate Esterases (CE) in 1 proteins; Carbohydrate-Binding Modules (CBM) in 4 proteins

GH77
  HRD58_00215 [QKP15523.1]
GH171
  HRD58_03010 [QKP16026.1]
GT5
  HRD58_04070 (GlgA) [QKP16217.1]
GT19
  HRD58_01950 (LpxB) [QKP15830.1]
GT28
  HRD58_03880 (MurG) [QKP16181.1]
GT30
  HRD58_00850 (WaaA) [QKP15632.1]
GT35
  HRD58_01065 [QKP15672.1]
GT119
  HRD58_03875 (FtsW) [QKP16180.1]
  HRD58_03665 [QKP16146.1]
CE11
  HRD58_02635 [QKP15957.1]
CBM48+GH13
  HRD58_04450 (GlgB) [QKP16283.1]
  HRD58_04720 [QKP16328.1]
CBM50
  HRD58_02985 [QKP16022.1]
CBM50+CBM50
  HRD58_03870 [QKP16179.1]

Name of this entry: Chlamydia trachomatis CH1_mutant_L2/434/Bu(i).